Propanoate degradation in Rubellimicrobium roseum

Class: Organic acid metabolism. Proteins placed by automatic annotation (unreviewed entries).

Member: methylisocitrate lyase (EC 4.1.3.30). Genes: prpB (FHG71_19245, A0A5C4N816)
  (2S,3R)-3-hydroxybutane-1,2,3-tricarboxylate = pyruvate + succinate [RHEA:16809]
